Organism: Capsella rubella
Source: PlantRegMap
Method: promoter scan with the factor's binding motif, no further support

Genes with the motif in their promoter (236):
Carubv10000029m.g, Carubv10000062m.g, Carubv10000381m.g, Carubv10000817m.g, Carubv10000959m.g, Carubv10000990m.g, Carubv10001457m.g, Carubv10001480m.g, Carubv10001582m.g, Carubv10001651m.g, Carubv10001658m.g, Carubv10001682m.g, Carubv10001715m.g, Carubv10001743m.g, Carubv10001846m.g, Carubv10001912m.g, Carubv10002021m.g, Carubv10002104m.g, Carubv10002227m.g, Carubv10002249m.g, Carubv10002290m.g, Carubv10002297m.g, Carubv10002309m.g, Carubv10002413m.g, Carubv10002538m.g,
Carubv10002924m.g, Carubv10002989m.g, Carubv10003021m.g, Carubv10003148m.g, Carubv10003252m.g, Carubv10003305m.g, Carubv10003402m.g, Carubv10003496m.g, Carubv10003956m.g, Carubv10003970m.g, Carubv10004095m.g, Carubv10004374m.g, Carubv10004566m.g, Carubv10004871m.g, Carubv10004901m.g, Carubv10005045m.g, Carubv10005109m.g, Carubv10005325m.g, Carubv10005567m.g, Carubv10005840m.g, Carubv10006032m.g, Carubv10006244m.g, Carubv10006336m.g, Carubv10006446m.g, Carubv10006530m.g,
Carubv10006647m.g, Carubv10006701m.g, Carubv10007213m.g, Carubv10007216m.g, Carubv10007233m.g, Carubv10007329m.g, Carubv10007479m.g, Carubv10007554m.g, Carubv10007633m.g, Carubv10007671m.g, Carubv10007674m.g, Carubv10007765m.g, Carubv10007812m.g, Carubv10008037m.g, Carubv10008038m.g, Carubv10008086m.g, Carubv10008113m.g, Carubv10008167m.g, Carubv10008209m.g, Carubv10008402m.g, Carubv10008534m.g, Carubv10008763m.g, Carubv10008976m.g, Carubv10009017m.g, Carubv10009123m.g,
Carubv10009147m.g, Carubv10009620m.g, Carubv10009772m.g, Carubv10010291m.g, Carubv10010392m.g, Carubv10010672m.g, Carubv10010811m.g, Carubv10010943m.g, Carubv10010960m.g, Carubv10010976m.g, Carubv10011116m.g, Carubv10011258m.g, Carubv10011281m.g, Carubv10011381m.g, Carubv10011795m.g, Carubv10011797m.g, Carubv10011892m.g, Carubv10012252m.g, Carubv10012308m.g, Carubv10012602m.g, Carubv10012736m.g, Carubv10012789m.g, Carubv10013464m.g, Carubv10013523m.g, Carubv10013643m.g,
Carubv10013853m.g, Carubv10013949m.g, Carubv10014082m.g, Carubv10014089m.g, Carubv10014186m.g, Carubv10014312m.g, Carubv10014526m.g, Carubv10014942m.g, Carubv10015029m.g, Carubv10015103m.g, Carubv10015140m.g, Carubv10015161m.g, Carubv10015364m.g, Carubv10015492m.g, Carubv10015605m.g, Carubv10015645m.g, Carubv10015660m.g, Carubv10015761m.g, Carubv10015773m.g, Carubv10015796m.g, Carubv10015803m.g, Carubv10016242m.g, Carubv10016278m.g, Carubv10016281m.g, Carubv10016680m.g,
Carubv10016723m.g, Carubv10016853m.g, Carubv10016854m.g, Carubv10016909m.g, Carubv10016927m.g, Carubv10016935m.g, Carubv10017416m.g, Carubv10017520m.g, Carubv10017524m.g, Carubv10017668m.g, Carubv10017710m.g, Carubv10017782m.g, Carubv10018130m.g, Carubv10018142m.g, Carubv10018227m.g, Carubv10018426m.g, Carubv10018503m.g, Carubv10018539m.g, Carubv10018588m.g, Carubv10018669m.g, Carubv10018808m.g, Carubv10018861m.g, Carubv10018935m.g, Carubv10019069m.g, Carubv10019132m.g,
Carubv10019152m.g, Carubv10019241m.g, Carubv10019284m.g, Carubv10019411m.g, Carubv10019451m.g, Carubv10019527m.g, Carubv10019644m.g, Carubv10020166m.g, Carubv10020219m.g, Carubv10020399m.g, Carubv10020414m.g, Carubv10020431m.g, Carubv10020589m.g, Carubv10020758m.g, Carubv10020797m.g, Carubv10020906m.g, Carubv10020922m.g, Carubv10021009m.g, Carubv10021333m.g, Carubv10021420m.g, Carubv10021537m.g, Carubv10021695m.g, Carubv10021805m.g, Carubv10021821m.g, Carubv10022058m.g,
Carubv10022119m.g, Carubv10022155m.g, Carubv10022176m.g, Carubv10022256m.g, Carubv10022325m.g, Carubv10022326m.g, Carubv10022708m.g, Carubv10022797m.g, Carubv10022972m.g, Carubv10023085m.g, Carubv10023356m.g, Carubv10023498m.g, Carubv10023517m.g, Carubv10023758m.g, Carubv10023776m.g, Carubv10023794m.g, Carubv10023832m.g, Carubv10024057m.g, Carubv10024189m.g, Carubv10024352m.g, Carubv10024660m.g, Carubv10024686m.g, Carubv10024698m.g, Carubv10024837m.g, Carubv10024883m.g,
Carubv10024960m.g, Carubv10025062m.g, Carubv10025070m.g, Carubv10025103m.g, Carubv10025104m.g, Carubv10025163m.g, Carubv10025410m.g, Carubv10025448m.g, Carubv10025455m.g, Carubv10025578m.g, Carubv10025592m.g, Carubv10025608m.g, Carubv10025629m.g, Carubv10025680m.g, Carubv10025993m.g, Carubv10026029m.g, Carubv10026041m.g, Carubv10026163m.g, Carubv10026182m.g, Carubv10026617m.g, Carubv10026649m.g, Carubv10026859m.g, Carubv10027188m.g, Carubv10027199m.g, Carubv10027455m.g,
Carubv10027457m.g, Carubv10027520m.g, Carubv10027530m.g, Carubv10027567m.g, Carubv10027590m.g, Carubv10027772m.g, Carubv10028190m.g, Carubv10028203m.g, Carubv10028465m.g, Carubv10028572m.g, Carubv10028639m.g

Regulon: Carubv10017199m.g targets
